A KEGG organism pathway
Organism: Aureispira anguillae (Prokaryotes > Bacteria > Bacteroidota > Aureispira)
The steps and any description are KEGG's general ones. This genome's genes are matched to them by orthology.
Only part of this genome's gene assignments is listed here.

Reaction sequence 1
Step 1: Tetrahydrofolate <=> 5,10-Methylenetetrahydrofolate. 5,10-Methylenetetrahydrofolate + Glycine + H2O <=> Tetrahydrofolate + L-Serine (R00945, EC 2.1.2.1). Catalysed by glycine hydroxymethyltransferase: AsAng_0013280.
Step 2: 5,10-Methylenetetrahydrofolate <=> 5,10-Methenyltetrahydrofolate. 5,10-Methylenetetrahydrofolate + NADP+ <=> 5,10-Methenyltetrahydrofolate + NADPH (R01220, EC 1.5.1.5). Catalysed by methylenetetrahydrofolate dehydrogenase (NADP+) / methenyltetrahydrofolate cyclohydrolase: AsAng_0033460.
Step 3: 5,10-Methenyltetrahydrofolate <=> 10-Formyltetrahydrofolate. 5,10-Methenyltetrahydrofolate + H2O <=> 10-Formyltetrahydrofolate + H+ (R01655, EC 3.5.4.9). Catalysed by methylenetetrahydrofolate dehydrogenase (NADP+) / methenyltetrahydrofolate cyclohydrolase: AsAng_0033460.
Step 4: 10-Formyltetrahydrofolate <=> Tetrahydrofolate. Tetrahydrofolate + Formate + ATP <=> ADP + Orthophosphate + 10-Formyltetrahydrofolate (R00943, EC 6.3.4.3). Catalysed by formate--tetrahydrofolate ligase: AsAng_0033050.

Reaction sequence 2
Step 1: L-Methionine => S-Adenosyl-L-methionine. Orthophosphate + Diphosphate + S-Adenosyl-L-methionine <=> ATP + L-Methionine + H2O (R00177, EC 2.5.1.6). Catalysed by S-adenosylmethionine synthetase: AsAng_0027220.
Step 2: S-Adenosyl-L-methionine => S-Adenosyl-L-homocysteine. S-Adenosyl-L-methionine + DNA cytosine <=> S-Adenosyl-L-homocysteine + 5-Methylcytosine in DNA (R04858, EC 2.1.1.37). Catalysed by DNA (cytosine-5)-methyltransferase 1: AsAng_0007270, AsAng_0015420, AsAng_0060260, AsAng_0064840.
Step 3: S-Adenosyl-L-homocysteine => L-Homocysteine. S-Adenosyl-L-homocysteine + H2O <=> Adenosine + L-Homocysteine (R00192, EC 3.13.2.1). Catalysed by adenosylhomocysteinase: AsAng_0001190.
Step 4: L-Serine + L-Homocysteine => L-Cystathionine. L-Serine + L-Homocysteine <=> L-Cystathionine + H2O (R01290, EC 4.2.1.22). Catalysed by cystathionine beta-synthase: AsAng_0058850.

Further reactions
- 5-Methyltetrahydrofolate <=> Tetrahydrofolate. 5-Methyltetrahydrofolate + L-Homocysteine <=> Tetrahydrofolate + L-Methionine (R00946, EC 2.1.1.13). Catalysed by 5-methyltetrahydrofolate--homocysteine methyltransferase: AsAng_0047240.
- Tetrahydrofolate <=> 5,10-Methylenetetrahydrofolate. [Protein]-S8-aminomethyldihydrolipoyllysine + Tetrahydrofolate <=> Dihydrolipoylprotein + 5,10-Methylenetetrahydrofolate + Ammonia (R04125, EC 2.1.2.10). Catalysed by glycine cleavage system T protein (aminomethyltransferase): AsAng_0047110.
- 5,10-Methylenetetrahydrofolate <=> Dihydrofolate. dUMP + 5,10-Methylenetetrahydrofolate <=> Dihydrofolate + dTMP (R02101, EC 2.1.1.45). Catalysed by thymidylate synthase: AsAng_0006450.
- Dihydrofolate <=> Tetrahydrofolate. Tetrahydrofolate + NAD+ <=> Dihydrofolate + NADH + H+ (R00936, EC 1.5.1.3). Catalysed by dihydrofolate reductase: AsAng_0044310.
- Dihydrofolate <=> Tetrahydrofolate. Tetrahydrofolate + NADP+ <=> Dihydrofolate + NADPH + H+ (R00939, EC 1.5.1.3). Catalysed by dihydrofolate reductase: AsAng_0044310.
- 5,10-Methylenetetrahydrofolate => 5-Methyltetrahydrofolate. 5-Methyltetrahydrofolate + NAD+ <=> 5,10-Methylenetetrahydrofolate + NADH + H+ (R07168, EC 1.5.1.54). Catalysed by methylenetetrahydrofolate reductase (NADH): AsAng_0051910.
- 5,10-Methenyltetrahydrofolate => Folinic acid. Folinic acid <=> 5,10-Methenyltetrahydrofolate + H2O (R02300, EC 2.1.2.10). Catalysed by glycine cleavage system T protein (aminomethyltransferase): AsAng_0047110.
- 10-Formyltetrahydrofolate <=> Tetrahydrofolate. 10-Formyltetrahydrofolate + 1-(5'-Phosphoribosyl)-5-amino-4-imidazolecarboxamide <=> Tetrahydrofolate + 1-(5'-Phosphoribosyl)-5-formamido-4-imidazolecarboxamide (R04560, EC 2.1.2.3). Catalysed by phosphoribosylaminoimidazolecarboxamide formyltransferase / IMP cyclohydrolase: AsAng_0056720.
- Folate => Tetrahydrofolate. Tetrahydrofolate + 2 NAD+ <=> Folate + 2 NADH + 2 H+ (R00937, EC 1.5.1.3). Catalysed by dihydrofolate reductase: AsAng_0044310.
- Folate => Tetrahydrofolate. Tetrahydrofolate + 2 NADP+ <=> Folate + 2 NADPH + 2 H+ (R00940, EC 1.5.1.3). Catalysed by dihydrofolate reductase: AsAng_0044310.
- Folate <=> Dihydrofolate. Dihydrofolate + NAD+ <=> Folate + NADH + H+ (R02235, EC 1.5.1.3). Catalysed by dihydrofolate reductase: AsAng_0044310.
- Folate <=> Dihydrofolate. Dihydrofolate + NADP+ <=> Folate + NADPH + H+ (R02236, EC 1.5.1.3). Catalysed by dihydrofolate reductase: AsAng_0044310.

Other genes on the map
- AsAng_0038860: aminomethyl-transferring glycine dehydrogenase [K00281; EC 1.4.4.2]
- AsAng_0024720: dihydrolipoyl dehydrogenase [K00382; EC 1.8.1.4]
- AsAng_0057740: dihydrolipoyl dehydrogenase [K00382; EC 1.8.1.4]

This pathway is One carbon pool by folate - Aureispira anguillae.
KEGG pathway aup00670
Class: Metabolism > Metabolism of cofactors and vitamins

Modules complete in this genome
- Methionine degradation (M00035)
- C1-unit interconversion, prokaryotes (M00140)
- Glycine cleavage system (M00621)
